Trehalose biosynthesis in Arenibacter nanhaiticus

Class: Glycan biosynthesis. Proteins placed by automatic annotation (unreviewed entries).

Member: alpha,alpha-trehalose-phosphate synthase (UDP-forming) (EC 2.4.1.15). Genes: SAMN04487911_10675 (A0A1M6E9J1)
  D-glucose 6-phosphate + UDP-alpha-D-glucose = alpha,alpha-trehalose 6-phosphate + UDP + H(+) [RHEA:18889]
